Sevir.5G111800 targets (part 3 of 3)
Setaria viridis, PlantRegMap

Method: promoter scan with the factor's binding motif, no further support

Genes with the motif in their promoter, continued:
Sevir.7G000500 Sevir.7G000900 Sevir.7G002300 Sevir.7G002500 Sevir.7G003600 Sevir.7G004600 Sevir.7G005500 Sevir.7G006000 Sevir.7G006200 Sevir.7G007200 Sevir.7G007700 Sevir.7G008300 Sevir.7G008500 Sevir.7G011500 Sevir.7G013400 Sevir.7G015000 Sevir.7G015800 Sevir.7G016000 Sevir.7G016600 Sevir.7G016800 Sevir.7G017500 Sevir.7G022800 Sevir.7G023700 Sevir.7G025300 Sevir.7G026000
Sevir.7G026200 Sevir.7G026400 Sevir.7G026700 Sevir.7G026900 Sevir.7G027100 Sevir.7G027200 Sevir.7G027400 Sevir.7G028000 Sevir.7G028700 Sevir.7G029500 Sevir.7G030300 Sevir.7G030400 Sevir.7G033100 Sevir.7G033700 Sevir.7G034100 Sevir.7G034300 Sevir.7G034500 Sevir.7G034600 Sevir.7G035500 Sevir.7G036700 Sevir.7G038800 Sevir.7G041900 Sevir.7G043400 Sevir.7G044200 Sevir.7G045200
Sevir.7G046300 Sevir.7G048500 Sevir.7G048600 Sevir.7G049200 Sevir.7G049600 Sevir.7G050500 Sevir.7G051000 Sevir.7G051200 Sevir.7G051700 Sevir.7G052500 Sevir.7G052600 Sevir.7G053200 Sevir.7G053300 Sevir.7G053400 Sevir.7G053600 Sevir.7G053700 Sevir.7G053900 Sevir.7G054400 Sevir.7G055700 Sevir.7G056100 Sevir.7G057100 Sevir.7G057900 Sevir.7G059900 Sevir.7G060600 Sevir.7G060700
Sevir.7G060800 Sevir.7G061100 Sevir.7G061300 Sevir.7G061600 Sevir.7G062100 Sevir.7G063000 Sevir.7G063100 Sevir.7G063300 Sevir.7G064900 Sevir.7G065000 Sevir.7G065400 Sevir.7G065800 Sevir.7G066500 Sevir.7G067500 Sevir.7G069200 Sevir.7G069700 Sevir.7G072200 Sevir.7G072400 Sevir.7G072800 Sevir.7G073000 Sevir.7G075600 Sevir.7G076900 Sevir.7G077200 Sevir.7G077300 Sevir.7G077400
Sevir.7G077600 Sevir.7G078000 Sevir.7G078500 Sevir.7G079100 Sevir.7G079700 Sevir.7G080300 Sevir.7G081400 Sevir.7G082000 Sevir.7G083100 Sevir.7G083800 Sevir.7G083900 Sevir.7G084400 Sevir.7G084800 Sevir.7G086100 Sevir.7G086700 Sevir.7G086800 Sevir.7G086900 Sevir.7G087300 Sevir.7G088100 Sevir.7G089100 Sevir.7G090700 Sevir.7G091100 Sevir.7G093000 Sevir.7G093600 Sevir.7G094000
Sevir.7G096500 Sevir.7G096800 Sevir.7G097500 Sevir.7G097800 Sevir.7G099300 Sevir.7G100300 Sevir.7G101900 Sevir.7G102100 Sevir.7G102500 Sevir.7G103300 Sevir.7G103900 Sevir.7G104300 Sevir.7G105800 Sevir.7G107900 Sevir.7G108000 Sevir.7G109200 Sevir.7G111600 Sevir.7G111800 Sevir.7G113200 Sevir.7G113400 Sevir.7G114000 Sevir.7G114500 Sevir.7G114900 Sevir.7G115000 Sevir.7G115300
Sevir.7G116900 Sevir.7G117100 Sevir.7G117400 Sevir.7G118400 Sevir.7G118600 Sevir.7G119200 Sevir.7G119500 Sevir.7G119600 Sevir.7G120700 Sevir.7G122300 Sevir.7G123300 Sevir.7G125600 Sevir.7G132100 Sevir.7G132200 Sevir.7G133800 Sevir.7G134000 Sevir.7G135100 Sevir.7G135500 Sevir.7G135900 Sevir.7G136700 Sevir.7G137000 Sevir.7G137800 Sevir.7G138100 Sevir.7G138200 Sevir.7G139200
Sevir.7G139300 Sevir.7G140200 Sevir.7G141000 Sevir.7G141200 Sevir.7G142500 Sevir.7G143000 Sevir.7G143200 Sevir.7G143700 Sevir.7G146100 Sevir.7G147200 Sevir.7G147800 Sevir.7G148100 Sevir.7G148600 Sevir.7G149100 Sevir.7G149200 Sevir.7G150400 Sevir.7G152900 Sevir.7G153400 Sevir.7G153600 Sevir.7G153700 Sevir.7G154100 Sevir.7G155000 Sevir.7G155100 Sevir.7G155500 Sevir.7G156000
Sevir.7G157500 Sevir.7G157600 Sevir.7G158300 Sevir.7G159100 Sevir.7G159600 Sevir.7G163100 Sevir.7G163400 Sevir.7G163900 Sevir.7G166000 Sevir.7G167500 Sevir.7G168200 Sevir.7G168500 Sevir.7G169300 Sevir.7G171400 Sevir.7G171800 Sevir.7G172500 Sevir.7G174500 Sevir.7G174900 Sevir.7G175300 Sevir.7G175600 Sevir.7G178900 Sevir.7G179600 Sevir.7G180400 Sevir.7G180800 Sevir.7G181500
Sevir.7G181700 Sevir.7G182000 Sevir.7G182500 Sevir.7G182600 Sevir.7G182800 Sevir.7G183000 Sevir.7G184400 Sevir.7G185800 Sevir.7G186100 Sevir.7G190000 Sevir.7G190100 Sevir.7G192200 Sevir.7G192900 Sevir.7G193200 Sevir.7G195600 Sevir.7G195700 Sevir.7G196100 Sevir.7G196600 Sevir.7G196700 Sevir.7G198100 Sevir.7G198700 Sevir.7G198800 Sevir.7G199100 Sevir.7G199300 Sevir.7G199600
Sevir.7G200400 Sevir.7G201200 Sevir.7G202100 Sevir.7G203500 Sevir.7G203800 Sevir.7G204100 Sevir.7G204400 Sevir.7G207300 Sevir.7G207600 Sevir.7G208000 Sevir.7G208800 Sevir.7G209800 Sevir.7G210600 Sevir.7G211600 Sevir.7G212500 Sevir.7G212700 Sevir.7G213300 Sevir.7G214400 Sevir.7G214600 Sevir.7G215500 Sevir.7G217100 Sevir.7G217200 Sevir.7G217700 Sevir.7G218000 Sevir.7G218200
Sevir.7G218800 Sevir.7G219700 Sevir.7G220200 Sevir.7G221300 Sevir.7G222500 Sevir.7G224700 Sevir.7G225500 Sevir.7G227600 Sevir.7G228300 Sevir.7G228600 Sevir.7G229400 Sevir.7G230800 Sevir.7G231100 Sevir.7G232800 Sevir.7G234500 Sevir.7G234600 Sevir.7G234700 Sevir.7G235100 Sevir.7G237100 Sevir.7G238700 Sevir.7G239300 Sevir.7G240400 Sevir.7G240800 Sevir.7G241300 Sevir.7G241600
Sevir.7G242000 Sevir.7G242200 Sevir.7G242900 Sevir.7G243900 Sevir.7G244000 Sevir.7G244700 Sevir.7G246200 Sevir.7G246600 Sevir.7G247200 Sevir.7G248600 Sevir.7G249300 Sevir.7G249700 Sevir.7G250700 Sevir.7G250800 Sevir.7G251100 Sevir.7G251200 Sevir.7G251800 Sevir.7G253800 Sevir.7G253900 Sevir.7G254600 Sevir.7G255800 Sevir.7G255900 Sevir.7G257300 Sevir.7G258700 Sevir.7G258900
Sevir.7G261000 Sevir.7G261700 Sevir.7G262200 Sevir.7G264600 Sevir.7G264700 Sevir.7G265800 Sevir.7G266500 Sevir.7G266600 Sevir.7G267900 Sevir.7G268800 Sevir.7G270000 Sevir.7G270300 Sevir.7G271100 Sevir.7G271400 Sevir.7G271600 Sevir.7G272000 Sevir.7G272400 Sevir.7G275600 Sevir.7G276400 Sevir.7G276900 Sevir.7G277000 Sevir.7G277200 Sevir.7G277900 Sevir.7G278300 Sevir.7G278500
Sevir.7G279800 Sevir.7G280300 Sevir.7G280600 Sevir.7G281800 Sevir.7G282100 Sevir.7G282300 Sevir.7G282900 Sevir.7G283200 Sevir.7G283700 Sevir.7G284000 Sevir.7G284200 Sevir.7G284400 Sevir.7G284700 Sevir.7G286900 Sevir.7G287400 Sevir.7G289000 Sevir.7G289100 Sevir.7G289500 Sevir.7G290900 Sevir.7G291100 Sevir.7G292400 Sevir.7G293400 Sevir.7G294600 Sevir.7G294800 Sevir.7G294900
Sevir.7G295100 Sevir.7G295500 Sevir.7G295900 Sevir.7G296200 Sevir.7G296400 Sevir.7G296500 Sevir.7G296700 Sevir.7G296900 Sevir.7G298400 Sevir.7G298900 Sevir.7G300600 Sevir.7G302400 Sevir.7G302700 Sevir.7G304400 Sevir.7G304600 Sevir.7G305000 Sevir.7G305500 Sevir.7G306300 Sevir.7G306800 Sevir.7G309200 Sevir.7G309300 Sevir.7G309600 Sevir.7G309800 Sevir.7G309900 Sevir.7G310600
Sevir.7G312500 Sevir.7G312600 Sevir.7G315100 Sevir.7G315900 Sevir.7G316300 Sevir.7G319900 Sevir.7G320200 Sevir.7G320800 Sevir.7G321200 Sevir.7G321400 Sevir.7G322600 Sevir.7G324300 Sevir.7G324400 Sevir.7G324600 Sevir.7G325100 Sevir.7G325700 Sevir.7G326000 Sevir.7G328100 Sevir.7G328300 Sevir.7G328700 Sevir.7G329600 Sevir.7G330800 Sevir.7G331800 Sevir.7G332000 Sevir.7G332200
Sevir.7G332800 Sevir.7G333500 Sevir.7G333800 Sevir.7G336100 Sevir.7G336600 Sevir.7G338500 Sevir.7G339300 Sevir.7G339400 Sevir.7G339600 Sevir.7G339700 Sevir.7G339800 Sevir.7G340200 Sevir.8G000100 Sevir.8G000600 Sevir.8G001300 Sevir.8G001400 Sevir.8G003700 Sevir.8G004000 Sevir.8G005200 Sevir.8G008200 Sevir.8G008500 Sevir.8G009200 Sevir.8G009700 Sevir.8G010400 Sevir.8G010500
Sevir.8G012100 Sevir.8G014900 Sevir.8G016500 Sevir.8G016600 Sevir.8G016800 Sevir.8G016900 Sevir.8G017100 Sevir.8G017700 Sevir.8G017800 Sevir.8G018300 Sevir.8G018500 Sevir.8G018600 Sevir.8G019100 Sevir.8G019300 Sevir.8G019400 Sevir.8G021300 Sevir.8G021800 Sevir.8G022900 Sevir.8G023600 Sevir.8G023800 Sevir.8G024000 Sevir.8G024900 Sevir.8G025400 Sevir.8G025500 Sevir.8G026000
Sevir.8G027800 Sevir.8G028800 Sevir.8G029000 Sevir.8G029300 Sevir.8G029700 Sevir.8G030100 Sevir.8G030400 Sevir.8G032100 Sevir.8G033300 Sevir.8G033500 Sevir.8G034100 Sevir.8G034200 Sevir.8G034500 Sevir.8G036400 Sevir.8G037100 Sevir.8G039300 Sevir.8G039700 Sevir.8G040400 Sevir.8G041700 Sevir.8G042200 Sevir.8G042800 Sevir.8G043800 Sevir.8G043900 Sevir.8G044100 Sevir.8G044400
Sevir.8G045000 Sevir.8G045600 Sevir.8G049300 Sevir.8G049400 Sevir.8G049700 Sevir.8G050200 Sevir.8G050600 Sevir.8G050900 Sevir.8G052000 Sevir.8G052400 Sevir.8G052800 Sevir.8G053600 Sevir.8G054000 Sevir.8G054100 Sevir.8G054800 Sevir.8G054900 Sevir.8G055000 Sevir.8G055600 Sevir.8G057000 Sevir.8G057300 Sevir.8G057400 Sevir.8G059000 Sevir.8G059600 Sevir.8G060400 Sevir.8G060800
Sevir.8G060900 Sevir.8G061600 Sevir.8G063000 Sevir.8G063600 Sevir.8G063700 Sevir.8G064700 Sevir.8G065300 Sevir.8G065400 Sevir.8G065600 Sevir.8G066600 Sevir.8G067500 Sevir.8G067600 Sevir.8G069300 Sevir.8G070300 Sevir.8G072600 Sevir.8G073500 Sevir.8G073600 Sevir.8G073700 Sevir.8G075800 Sevir.8G076200 Sevir.8G078000 Sevir.8G079500 Sevir.8G080000 Sevir.8G080900 Sevir.8G081400
Sevir.8G082700 Sevir.8G084400 Sevir.8G084600 Sevir.8G084800 Sevir.8G085000 Sevir.8G088800 Sevir.8G089700 Sevir.8G090500 Sevir.8G094100 Sevir.8G095200 Sevir.8G095600 Sevir.8G095900 Sevir.8G096800 Sevir.8G098900 Sevir.8G102500 Sevir.8G104200 Sevir.8G104400 Sevir.8G104600 Sevir.8G105700 Sevir.8G107300 Sevir.8G110000 Sevir.8G110300 Sevir.8G110400 Sevir.8G110700 Sevir.8G112000
Sevir.8G113600 Sevir.8G114600 Sevir.8G114900 Sevir.8G116300 Sevir.8G116500 Sevir.8G117500 Sevir.8G118000 Sevir.8G118300 Sevir.8G119400 Sevir.8G119500 Sevir.8G121400 Sevir.8G122100 Sevir.8G122300 Sevir.8G123900 Sevir.8G125200 Sevir.8G126000 Sevir.8G127300 Sevir.8G127700 Sevir.8G127900 Sevir.8G128700 Sevir.8G130200 Sevir.8G130300 Sevir.8G130900 Sevir.8G131500 Sevir.8G133200
Sevir.8G133400 Sevir.8G134800 Sevir.8G136200 Sevir.8G136600 Sevir.8G136900 Sevir.8G137200 Sevir.8G137300 Sevir.8G137400 Sevir.8G138100 Sevir.8G139100 Sevir.8G139700 Sevir.8G140100 Sevir.8G140900 Sevir.8G142200 Sevir.8G142600 Sevir.8G144100 Sevir.8G144200 Sevir.8G144300 Sevir.8G144900 Sevir.8G145000 Sevir.8G146100 Sevir.8G147200 Sevir.8G147500 Sevir.8G148100 Sevir.8G149700
Sevir.8G153100 Sevir.8G154100 Sevir.8G154300 Sevir.8G154900 Sevir.8G155600 Sevir.8G155800 Sevir.8G155900 Sevir.8G156000 Sevir.8G156800 Sevir.8G158500 Sevir.8G158600 Sevir.8G159500 Sevir.8G160200 Sevir.8G160900 Sevir.8G161000 Sevir.8G161400 Sevir.8G162800 Sevir.8G164900 Sevir.8G165100 Sevir.8G165200 Sevir.8G165300 Sevir.8G167300 Sevir.8G168100 Sevir.8G171800 Sevir.8G172600
Sevir.8G173700 Sevir.8G174000 Sevir.8G174200 Sevir.8G174700 Sevir.8G174800 Sevir.8G174900 Sevir.8G175200 Sevir.8G175300 Sevir.8G175400 Sevir.8G175500 Sevir.8G176000 Sevir.8G176100 Sevir.8G177300 Sevir.8G177400 Sevir.8G177600 Sevir.8G178800 Sevir.8G179300 Sevir.8G179400 Sevir.8G179900 Sevir.8G180000 Sevir.8G180100 Sevir.8G180300 Sevir.8G180500 Sevir.8G180900 Sevir.8G181800
Sevir.8G182200 Sevir.8G184900 Sevir.8G185000 Sevir.8G185300 Sevir.8G185400 Sevir.8G185500 Sevir.8G186300 Sevir.8G186600 Sevir.8G187200 Sevir.8G187900 Sevir.8G188400 Sevir.8G189200 Sevir.8G190000 Sevir.8G190500 Sevir.8G191000 Sevir.8G191600 Sevir.8G191700 Sevir.8G192400 Sevir.8G193300 Sevir.8G194100 Sevir.8G196000 Sevir.8G196400 Sevir.8G197500 Sevir.8G199400 Sevir.8G201200
Sevir.8G201500 Sevir.8G202100 Sevir.8G202200 Sevir.8G203600 Sevir.8G204400 Sevir.8G205100 Sevir.8G205200 Sevir.8G205300 Sevir.8G205400 Sevir.8G205500 Sevir.8G205600 Sevir.8G205800 Sevir.8G206800 Sevir.8G207000 Sevir.8G207100 Sevir.8G207500 Sevir.8G208400 Sevir.8G209400 Sevir.8G209500 Sevir.8G211400 Sevir.8G213800 Sevir.8G214000 Sevir.8G214500 Sevir.8G214600 Sevir.8G215800
Sevir.8G216200 Sevir.8G217200 Sevir.8G218000 Sevir.8G218200 Sevir.8G219100 Sevir.8G219200 Sevir.8G220100 Sevir.8G221100 Sevir.8G223400 Sevir.8G223500 Sevir.8G223700 Sevir.8G223800 Sevir.8G223900 Sevir.8G224000 Sevir.8G224200 Sevir.8G224300 Sevir.8G224900 Sevir.8G227600 Sevir.8G230700 Sevir.8G230800 Sevir.8G231100 Sevir.8G231700 Sevir.8G233600 Sevir.8G233700 Sevir.8G235100
Sevir.8G235700 Sevir.8G237000 Sevir.8G237700 Sevir.8G238100 Sevir.8G238300 Sevir.8G238400 Sevir.8G239400 Sevir.8G239700 Sevir.8G240200 Sevir.8G241700 Sevir.8G243100 Sevir.8G244100 Sevir.8G246700 Sevir.8G248300 Sevir.8G248700 Sevir.8G248900 Sevir.8G249000 Sevir.8G250300 Sevir.8G251000 Sevir.8G252200 Sevir.8G253500 Sevir.8G253800 Sevir.8G254500 Sevir.8G255300 Sevir.8G255400
Sevir.8G255700 Sevir.8G255900 Sevir.8G256100 Sevir.8G256600 Sevir.8G256700 Sevir.8G257000 Sevir.8G257500 Sevir.8G258100 Sevir.8G259400 Sevir.8G260400 Sevir.8G260700 Sevir.8G261100 Sevir.8G262600 Sevir.8G263200 Sevir.9G000400 Sevir.9G000800 Sevir.9G001000 Sevir.9G001800 Sevir.9G001900 Sevir.9G002200 Sevir.9G002400 Sevir.9G002500 Sevir.9G002600 Sevir.9G002700 Sevir.9G005000
Sevir.9G005500 Sevir.9G005900 Sevir.9G006000 Sevir.9G006200 Sevir.9G006700 Sevir.9G007800 Sevir.9G008500 Sevir.9G008900 Sevir.9G009000 Sevir.9G009400 Sevir.9G010100 Sevir.9G010300 Sevir.9G011600 Sevir.9G011800 Sevir.9G012400 Sevir.9G012900 Sevir.9G013700 Sevir.9G013800 Sevir.9G014600 Sevir.9G014800 Sevir.9G014900 Sevir.9G016300 Sevir.9G017100 Sevir.9G017200 Sevir.9G017400
Sevir.9G018300 Sevir.9G018600 Sevir.9G019900 Sevir.9G021200 Sevir.9G021900 Sevir.9G022100 Sevir.9G022200 Sevir.9G022900 Sevir.9G023400 Sevir.9G023500 Sevir.9G024300 Sevir.9G025900 Sevir.9G027100 Sevir.9G028300 Sevir.9G028800 Sevir.9G029700 Sevir.9G031200 Sevir.9G032000 Sevir.9G032500 Sevir.9G032700 Sevir.9G033100 Sevir.9G034000 Sevir.9G034100 Sevir.9G034900 Sevir.9G035100
Sevir.9G037000 Sevir.9G037500 Sevir.9G037700 Sevir.9G039900 Sevir.9G041200 Sevir.9G042300 Sevir.9G042500 Sevir.9G043000 Sevir.9G043600 Sevir.9G043900 Sevir.9G044300 Sevir.9G045500 Sevir.9G046000 Sevir.9G047100 Sevir.9G048000 Sevir.9G048400 Sevir.9G049300 Sevir.9G049700 Sevir.9G049800 Sevir.9G049900 Sevir.9G051100 Sevir.9G051600 Sevir.9G051700 Sevir.9G052700 Sevir.9G052900
Sevir.9G053500 Sevir.9G054100 Sevir.9G056100 Sevir.9G057600 Sevir.9G057900 Sevir.9G058100 Sevir.9G058700 Sevir.9G059900 Sevir.9G060600 Sevir.9G061100 Sevir.9G061200 Sevir.9G061300 Sevir.9G062700 Sevir.9G062800 Sevir.9G063100 Sevir.9G064600 Sevir.9G064700 Sevir.9G065000 Sevir.9G065600 Sevir.9G068900 Sevir.9G070800 Sevir.9G070900 Sevir.9G071600 Sevir.9G075800 Sevir.9G076200
Sevir.9G077000 Sevir.9G077400 Sevir.9G077800 Sevir.9G078400 Sevir.9G080400 Sevir.9G083700 Sevir.9G086800 Sevir.9G088300 Sevir.9G090000 Sevir.9G090600 Sevir.9G090900 Sevir.9G092300 Sevir.9G093500 Sevir.9G093600 Sevir.9G093700 Sevir.9G095100 Sevir.9G096300 Sevir.9G096700 Sevir.9G096800 Sevir.9G099000 Sevir.9G099400 Sevir.9G099500 Sevir.9G099800 Sevir.9G100300 Sevir.9G101500
Sevir.9G101600 Sevir.9G102800 Sevir.9G103000 Sevir.9G103100 Sevir.9G103700 Sevir.9G104300 Sevir.9G104700 Sevir.9G105200 Sevir.9G106300 Sevir.9G106500 Sevir.9G107500 Sevir.9G109500 Sevir.9G109600 Sevir.9G111400 Sevir.9G111600 Sevir.9G112400 Sevir.9G112800 Sevir.9G113100 Sevir.9G114400 Sevir.9G114500 Sevir.9G115400 Sevir.9G117800 Sevir.9G120200 Sevir.9G123000 Sevir.9G124200
Sevir.9G124600 Sevir.9G125300 Sevir.9G127000 Sevir.9G128400 Sevir.9G128600 Sevir.9G128800 Sevir.9G130400 Sevir.9G131600 Sevir.9G133200 Sevir.9G133300 Sevir.9G136300 Sevir.9G138600 Sevir.9G139600 Sevir.9G139800 Sevir.9G139900 Sevir.9G140100 Sevir.9G140600 Sevir.9G140800 Sevir.9G141200 Sevir.9G141700 Sevir.9G142400 Sevir.9G142500 Sevir.9G142800 Sevir.9G143400 Sevir.9G143500
Sevir.9G143600 Sevir.9G143700 Sevir.9G143900 Sevir.9G144000 Sevir.9G146800 Sevir.9G147000 Sevir.9G148100 Sevir.9G148700 Sevir.9G149200 Sevir.9G149500 Sevir.9G150800 Sevir.9G152100 Sevir.9G153900 Sevir.9G154000 Sevir.9G154400 Sevir.9G154800 Sevir.9G155200 Sevir.9G155300 Sevir.9G155400 Sevir.9G155600 Sevir.9G156300 Sevir.9G156600 Sevir.9G156800 Sevir.9G158600 Sevir.9G158700
Sevir.9G159700 Sevir.9G160100 Sevir.9G162000 Sevir.9G162300 Sevir.9G163900 Sevir.9G164200 Sevir.9G164300 Sevir.9G165000 Sevir.9G165700 Sevir.9G166600 Sevir.9G167800 Sevir.9G167900 Sevir.9G168600 Sevir.9G168700 Sevir.9G169700 Sevir.9G170200 Sevir.9G170300 Sevir.9G170700 Sevir.9G171100 Sevir.9G171200 Sevir.9G172300 Sevir.9G173400 Sevir.9G173600 Sevir.9G173900 Sevir.9G174200
Sevir.9G174900 Sevir.9G176000 Sevir.9G176100 Sevir.9G176500 Sevir.9G177200 Sevir.9G177500 Sevir.9G177600 Sevir.9G177900 Sevir.9G178000 Sevir.9G178300 Sevir.9G179500 Sevir.9G179600 Sevir.9G179900 Sevir.9G180300 Sevir.9G181900 Sevir.9G182200 Sevir.9G182300 Sevir.9G182400 Sevir.9G182700 Sevir.9G182800 Sevir.9G184000 Sevir.9G184900 Sevir.9G187200 Sevir.9G188000 Sevir.9G189700
Sevir.9G189800 Sevir.9G190800 Sevir.9G191400 Sevir.9G191500 Sevir.9G192500 Sevir.9G194400 Sevir.9G196100 Sevir.9G196500 Sevir.9G197100 Sevir.9G198200 Sevir.9G198800 Sevir.9G201500 Sevir.9G201700 Sevir.9G202100 Sevir.9G203000 Sevir.9G203400 Sevir.9G207000 Sevir.9G207700 Sevir.9G208000 Sevir.9G208200 Sevir.9G208500 Sevir.9G210300 Sevir.9G212500 Sevir.9G213800 Sevir.9G218900
Sevir.9G220000 Sevir.9G220100 Sevir.9G220700 Sevir.9G221300 Sevir.9G221700 Sevir.9G221800 Sevir.9G222100 Sevir.9G223800 Sevir.9G224700 Sevir.9G225500 Sevir.9G229200 Sevir.9G229600 Sevir.9G229900 Sevir.9G231800 Sevir.9G231900 Sevir.9G233500 Sevir.9G233700 Sevir.9G234900 Sevir.9G235600 Sevir.9G235900 Sevir.9G236400 Sevir.9G237500 Sevir.9G237700 Sevir.9G238200 Sevir.9G238400
Sevir.9G238500 Sevir.9G239100 Sevir.9G239800 Sevir.9G240200 Sevir.9G240500 Sevir.9G243400 Sevir.9G244900 Sevir.9G245100 Sevir.9G245800 Sevir.9G246600 Sevir.9G246800 Sevir.9G247200 Sevir.9G248000 Sevir.9G248900 Sevir.9G249100 Sevir.9G249800 Sevir.9G250000 Sevir.9G250100 Sevir.9G250200 Sevir.9G251400 Sevir.9G251700 Sevir.9G252200 Sevir.9G253400 Sevir.9G254600 Sevir.9G256600
Sevir.9G256900 Sevir.9G257900 Sevir.9G259100 Sevir.9G259600 Sevir.9G260300 Sevir.9G260600 Sevir.9G261300 Sevir.9G264000 Sevir.9G264300 Sevir.9G264400 Sevir.9G264900 Sevir.9G265200 Sevir.9G265300 Sevir.9G266400 Sevir.9G266900 Sevir.9G267100 Sevir.9G267500 Sevir.9G267600 Sevir.9G267800 Sevir.9G269800 Sevir.9G270400 Sevir.9G271400 Sevir.9G273300 Sevir.9G273800 Sevir.9G276500
Sevir.9G276700 Sevir.9G277700 Sevir.9G277800 Sevir.9G278300 Sevir.9G278900 Sevir.9G279500 Sevir.9G280400 Sevir.9G280700 Sevir.9G280800 Sevir.9G282100 Sevir.9G283000 Sevir.9G283100 Sevir.9G283800 Sevir.9G283900 Sevir.9G284100 Sevir.9G284300 Sevir.9G284400 Sevir.9G284800 Sevir.9G285400 Sevir.9G286500 Sevir.9G286700 Sevir.9G287000 Sevir.9G287800 Sevir.9G288000 Sevir.9G288100
Sevir.9G289800 Sevir.9G290200 Sevir.9G292200 Sevir.9G293700 Sevir.9G293900 Sevir.9G294600 Sevir.9G294800 Sevir.9G295200 Sevir.9G296300 Sevir.9G298600 Sevir.9G300800 Sevir.9G301700 Sevir.9G303200 Sevir.9G304300 Sevir.9G304500 Sevir.9G305300 Sevir.9G306000 Sevir.9G306200 Sevir.9G306300 Sevir.9G306400 Sevir.9G308700 Sevir.9G310900 Sevir.9G312000 Sevir.9G312400 Sevir.9G314600
Sevir.9G315700 Sevir.9G316000 Sevir.9G316700 Sevir.9G316900 Sevir.9G317000 Sevir.9G317700 Sevir.9G319600 Sevir.9G321000 Sevir.9G324400 Sevir.9G325400 Sevir.9G326800 Sevir.9G327200 Sevir.9G328900 Sevir.9G329500 Sevir.9G329700 Sevir.9G330100 Sevir.9G331600 Sevir.9G332800 Sevir.9G334800 Sevir.9G336600 Sevir.9G337600 Sevir.9G338400 Sevir.9G340000 Sevir.9G340900 Sevir.9G341200
Sevir.9G342300 Sevir.9G343700 Sevir.9G344000 Sevir.9G344100 Sevir.9G345100 Sevir.9G347400 Sevir.9G347700 Sevir.9G348600 Sevir.9G350200 Sevir.9G352500 Sevir.9G352600 Sevir.9G352800 Sevir.9G355200 Sevir.9G355500 Sevir.9G355900 Sevir.9G356000 Sevir.9G356700 Sevir.9G356900 Sevir.9G357400 Sevir.9G358200 Sevir.9G358800 Sevir.9G359500 Sevir.9G359900 Sevir.9G360100 Sevir.9G360200
Sevir.9G360600 Sevir.9G360900 Sevir.9G363200 Sevir.9G363300 Sevir.9G363400 Sevir.9G363900 Sevir.9G364400 Sevir.9G364900 Sevir.9G365300 Sevir.9G365800 Sevir.9G367400 Sevir.9G367600 Sevir.9G368300 Sevir.9G368400 Sevir.9G369100 Sevir.9G369700 Sevir.9G370200 Sevir.9G372200 Sevir.9G372500 Sevir.9G372600 Sevir.9G372800 Sevir.9G373400 Sevir.9G373700 Sevir.9G374400 Sevir.9G375900
Sevir.9G376400 Sevir.9G377400 Sevir.9G378200 Sevir.9G378400 Sevir.9G378800 Sevir.9G379900 Sevir.9G380100 Sevir.9G380200 Sevir.9G380300 Sevir.9G380800 Sevir.9G383000 Sevir.9G384000 Sevir.9G384200 Sevir.9G384600 Sevir.9G385400 Sevir.9G385900 Sevir.9G388200 Sevir.9G389000 Sevir.9G389700 Sevir.9G390800 Sevir.9G391800 Sevir.9G392600 Sevir.9G392900 Sevir.9G393300 Sevir.9G394600
Sevir.9G395300 Sevir.9G396700 Sevir.9G397400 Sevir.9G397900 Sevir.9G398400 Sevir.9G398600 Sevir.9G401800 Sevir.9G404400 Sevir.9G405300 Sevir.9G406000 Sevir.9G407700 Sevir.9G409200 Sevir.9G409400 Sevir.9G409600 Sevir.9G410600 Sevir.9G410800 Sevir.9G411500 Sevir.9G412800 Sevir.9G414000 Sevir.9G414100 Sevir.9G414300 Sevir.9G414900 Sevir.9G415100 Sevir.9G415800 Sevir.9G416200
Sevir.9G416400 Sevir.9G416700 Sevir.9G417200 Sevir.9G418500 Sevir.9G419100 Sevir.9G421600 Sevir.9G422200 Sevir.9G422600 Sevir.9G422700 Sevir.9G423800 Sevir.9G424600 Sevir.9G425100 Sevir.9G425500 Sevir.9G426200 Sevir.9G426300 Sevir.9G427200 Sevir.9G427900 Sevir.9G428700 Sevir.9G430200 Sevir.9G431600 Sevir.9G433000 Sevir.9G434400 Sevir.9G435100 Sevir.9G436800 Sevir.9G437800
Sevir.9G438200 Sevir.9G439500 Sevir.9G439700 Sevir.9G441400 Sevir.9G442800 Sevir.9G443000 Sevir.9G444200 Sevir.9G444900 Sevir.9G446900 Sevir.9G447000 Sevir.9G447100 Sevir.9G447200 Sevir.9G449400 Sevir.9G450300 Sevir.9G452000 Sevir.9G452100 Sevir.9G453200 Sevir.9G453600 Sevir.9G453800 Sevir.9G455700 Sevir.9G455800 Sevir.9G458000 Sevir.9G458600 Sevir.9G461500 Sevir.9G461700
Sevir.9G461800 Sevir.9G465400 Sevir.9G465600 Sevir.9G465800 Sevir.9G467600 Sevir.9G468000 Sevir.9G468200 Sevir.9G468600 Sevir.9G468800 Sevir.9G472000 Sevir.9G472200 Sevir.9G472900 Sevir.9G473000 Sevir.9G475900 Sevir.9G476900 Sevir.9G477100 Sevir.9G477900 Sevir.9G478500 Sevir.9G479000 Sevir.9G479200 Sevir.9G480200 Sevir.9G481000 Sevir.9G482600 Sevir.9G482800 Sevir.9G482900
Sevir.9G483300 Sevir.9G483500 Sevir.9G483800 Sevir.9G484800 Sevir.9G485900 Sevir.9G486200 Sevir.9G486700 Sevir.9G488600 Sevir.9G490500 Sevir.9G490800 Sevir.9G490900 Sevir.9G491200 Sevir.9G491800 Sevir.9G492900 Sevir.9G493000 Sevir.9G496700 Sevir.9G497800 Sevir.9G498400 Sevir.9G499100 Sevir.9G499500 Sevir.9G499800 Sevir.9G500000 Sevir.9G500900 Sevir.9G501500 Sevir.9G502700
Sevir.9G503200 Sevir.9G503400 Sevir.9G503600 Sevir.9G505800 Sevir.9G508200 Sevir.9G509300 Sevir.9G509500 Sevir.9G511800 Sevir.9G512000 Sevir.9G512200 Sevir.9G514200 Sevir.9G514900 Sevir.9G516800 Sevir.9G518300 Sevir.9G518900 Sevir.9G519100 Sevir.9G519200 Sevir.9G520400 Sevir.9G522200 Sevir.9G524400 Sevir.9G527600 Sevir.9G528500 Sevir.9G528800 Sevir.9G529000 Sevir.9G529100
Sevir.9G530000 Sevir.9G531800 Sevir.9G533600 Sevir.9G534700 Sevir.9G534800 Sevir.9G536400 Sevir.9G539300 Sevir.9G539700 Sevir.9G539800 Sevir.9G540300 Sevir.9G541100 Sevir.9G542100 Sevir.9G542700 Sevir.9G542900 Sevir.9G544500 Sevir.9G545000 Sevir.9G545100 Sevir.9G546900 Sevir.9G547200 Sevir.9G547500 Sevir.9G548000 Sevir.9G548100 Sevir.9G548800 Sevir.9G549400 Sevir.9G549800
Sevir.9G549900 Sevir.9G550800 Sevir.9G551700 Sevir.9G552900 Sevir.9G553300 Sevir.9G554900 Sevir.9G555400 Sevir.9G555900 Sevir.9G556200 Sevir.9G556400 Sevir.9G557200 Sevir.9G558300 Sevir.9G558400 Sevir.9G558800 Sevir.9G561100 Sevir.9G563600 Sevir.9G565400 Sevir.9G566000 Sevir.9G566500 Sevir.9G567100 Sevir.9G569400 Sevir.9G570200 Sevir.9G570300 Sevir.9G570700 Sevir.9G571400
Sevir.9G572600 Sevir.9G572700 Sevir.9G573500 Sevir.9G573600 Sevir.9G574200 Sevir.9G575400 Sevir.9G575900 Sevir.9G576800 Sevir.9G577200 Sevir.9G578100 Sevir.9G578200 Sevir.9G578300 Sevir.9G578500 Sevir.9G578800 Sevir.9G578900 Sevir.9G579100 Sevir.9G579700 Sevir.9G581100 Sevir.9G581500 Sevir.9G581600 Sevir.9G582100 Sevir.9G582400 Sevir.9G583400 Sevir.9G583600 Sevir.9G583800
Sevir.J000300 Sevir.J000600 Sevir.J001300 Sevir.J001500 Sevir.J002500 Sevir.J002600 Sevir.J003200 Sevir.J005700 Sevir.J006000 Sevir.J006900 Sevir.J007100 Sevir.J007500 Sevir.J007800 Sevir.J009200 Sevir.J009900 Sevir.J010200 Sevir.J011000 Sevir.J012500 Sevir.J012600 Sevir.J012900 Sevir.J014400 Sevir.J014800 Sevir.J016900 Sevir.J017500
